MapMan bin: Nucleotide metabolism > deoxynucleotides > biosynthesis > thymidylate synthase
Species: Solanum lycopersicum
Database: MapMan bin assignment (MapMan store resource 539)
Identifier: 6.3.1.2
Parent bin: Nucleotide metabolism > deoxynucleotides > biosynthesis

Genes assigned to this bin (1):
- LOC101267455 (bifunctional dihydrofolate reductase-thymidylate synthase-like protein)
